Metabolic network seed_Seed300852_3 of Thermus thermophilus (strain ATCC 27634 / DSM 579 / HB8): one group of reactions.

- L-Phenylalanine:2-oxoglutarate aminotransferase (rxn00493): 2-oxoglutarate + L-phenylalanine <=> 3-phenylpyruvate + L-glutamate [cytoplasm]. Genes: peg.469
- RXN-5184.c (rxn04659): 2-oxoglutarate + N-acetyl-L-lysine <=> N-acetyl-L-2-aminoadipate semialdehyde + L-glutamate [cytoplasm]. Genes: peg.1027
- L-tyrosine:2-oxoglutarate aminotransferase (rxn00527): 2-oxoglutarate + L-tyrosine <=> 3-(4-hydroxyphenyl)pyruvate + L-glutamate [cytoplasm]. Genes: peg.469
- L-glutamine:D-fructose-6-phosphate isomerase (deaminating) (rxn00555): beta-D-fructose 6-phosphate + L-glutamine <=> alpha-D-glucosamine 6-phosphate + L-glutamate [cytoplasm]. Genes: peg.1507
- 4-Hydroxy-L-glutamate:2-oxoglutarate aminotransferase (rxn02339): 4-hydroxy-2-oxoglutarate + L-glutamate <=> 2-oxoglutarate + (4S)-4-hydroxy-L-glutamate [cytoplasm]. Genes: peg.1053 or peg.373 or peg.440 or peg.77
- L-Isoleucine:2-oxoglutarate aminotransferase (rxn01575): (S)-3-methyl-2-oxopentanoate + L-glutamate <=> L-isoleucine + 2-oxoglutarate [cytoplasm]. Genes: peg.155
- L-Aspartate:2-oxoglutarate aminotransferase (rxn00260): L-aspartate + 2-oxoglutarate <=> oxaloacetate + L-glutamate [cytoplasm]. Genes: peg.1053 or peg.373 or peg.440 or peg.77
- L-Leucine:2-oxoglutarate aminotransferase (rxn00806): L-leucine + 2-oxoglutarate <=> 4-methyl-2-oxopentanoate + L-glutamate [cytoplasm]. Genes: peg.155
- L-2-aminoadipate:2-oxoglutarate aminotransferase (rxn01423): 2-oxoglutarate + L-2-aminoadipate <=> 2-oxoadipate + L-glutamate [cytoplasm]
- N2-Acetyl-L-ornithine:2-oxoglutarate aminotransferase (rxn01637): N-acetyl-L-glutamate 5-semialdehyde + L-glutamate <=> 2-oxoglutarate + N(2)-acetyl-L-ornithine [cytoplasm]. Genes: peg.1027 or peg.993
- chorismate:L-glutamine aminotransferase (rxn01257): 4-amino-4-deoxychorismate + L-glutamate <=> chorismate + L-glutamine [cytoplasm]. Genes: peg.1319 or peg.533
- 5-Amino-2-oxopentanoate:2-oxoglutarate aminotransferase (rxn02320): 2-oxoglutarate + L-histidinol phosphate <=> 3-(imidazol-4-yl)-2-oxopropyl phosphate + L-glutamate [cytoplasm]. Genes: peg.469
- L-Valine:2-oxoglutarate aminotransferase (rxn00903): L-valine + 2-oxoglutarate <=> 3-methyl-2-oxobutanoate + L-glutamate [cytoplasm]. Genes: peg.155

Group: Transferases: transferring nitrogenous groups (EC 2.6)
